Phosphatidylinositol signaling system - Leptonychotes weddellii (Weddell seal)
KEGG pathway lww04070
Organism: Leptonychotes weddellii (Weddell seal) (Eukaryotes > Animals > Mammals > Carnivora)
Derived from the reference map by orthology, which does not show that the pathway is active here.
Class: Environmental Information Processing > Signal transduction

Reactions:
* 1D-myo-Inositol 3-phosphate => myo-Inositol. 1D-myo-Inositol 3-phosphate + H2O <=> myo-Inositol + Orthophosphate (R01187, EC 3.1.3.25). Catalysed by myo-inositol-1(or 4)-monophosphatase: IMPA2 (102739353), IMPA1 (102742914).
* myo-Inositol + CDP-diacylglycerol => 1-Phosphatidyl-D-myo-inositol. CDP-diacylglycerol + myo-Inositol <=> CMP + 1-Phosphatidyl-D-myo-inositol (R01802, EC 2.7.8.11). Catalysed by CDP-diacylglycerol--inositol 3-phosphatidyltransferase: CDIPT (102732188).
* 1-Phosphatidyl-D-myo-inositol => 1,2-Diacyl-sn-glycerol + Inositol 1-phosphate. 1-Phosphatidyl-D-myo-inositol + H2O <=> Inositol 1-phosphate + 1,2-Diacyl-sn-glycerol (R03332, EC 3.1.4.11). Catalysed by phosphatidylinositol phospholipase C, gamma-1: PLCG1 (102727444); phosphatidylinositol phospholipase C, delta: PLCD3 (102733379), PLCD1 (102738258), PLCD4 (102750588); phosphatidylinositol phospholipase C, beta: PLCB1 (102736489), PLCB2 (102739019), PLCB3 (102750198), PLCB4 (102751213); phosphatidylinositol phospholipase C, epsilon: PLCE1 (102739383); phosphatidylinositol phospholipase C, zeta: PLCZ1 (102737552).
* Inositol 1-phosphate => myo-Inositol. Inositol 1-phosphate + H2O <=> myo-Inositol + Orthophosphate (R01185, EC 3.1.3.25). Catalysed by myo-inositol-1(or 4)-monophosphatase: IMPA2, IMPA1.
* 1,2-Diacyl-sn-glycerol => Phosphatidate. ATP + 1,2-Diacyl-sn-glycerol <=> ADP + Phosphatidate (R02240, EC 2.7.1.107). Catalysed by diacylglycerol kinase (ATP): DGKQ (102726344), DGKG (102730011), DGKA (102731218), DGKI (102735297), DGKE (102737145), DGKD (102739550), DGKB (102741157), DGKH (102748121), DGKZ (102750876).
* Phosphatidate => CDP-diacylglycerol. CTP + Phosphatidate <=> Diphosphate + CDP-diacylglycerol (R01799, EC 2.7.7.41). Catalysed by phosphatidate cytidylyltransferase: CDS1 (102735424), CDS2 (102737682).
* 1-Phosphatidyl-D-myo-inositol => 1-Phosphatidyl-1D-myo-inositol 4-phosphate. ATP + 1-Phosphatidyl-D-myo-inositol <=> ADP + 1-Phosphatidyl-1D-myo-inositol 4-phosphate (R03361, EC 2.7.1.67). Catalysed by phosphatidylinositol 4-kinase type 2: PI4K2A (102742688), PI4K2B (102744672); phosphatidylinositol 4-kinase B: PI4KB (102739243).
* 1-Phosphatidyl-1D-myo-inositol 4-phosphate => 1-Phosphatidyl-D-myo-inositol 4,5-bisphosphate. ATP + 1-Phosphatidyl-1D-myo-inositol 4-phosphate <=> ADP + 1-Phosphatidyl-D-myo-inositol 4,5-bisphosphate (R03469, EC 2.7.1.68). Catalysed by 1-phosphatidylinositol-4-phosphate 5-kinase: PIP5K1A (102738444), PIP5K1B (102743669), PIP5K1C (102748683).
* 1-Phosphatidyl-D-myo-inositol 4,5-bisphosphate => D-myo-Inositol 1,4,5-trisphosphate + 1,2-Diacyl-sn-glycerol. 1-Phosphatidyl-D-myo-inositol 4,5-bisphosphate + H2O <=> D-myo-Inositol 1,4,5-trisphosphate + 1,2-Diacyl-sn-glycerol (R03435, EC 3.1.4.11). Catalysed by phosphatidylinositol phospholipase C, gamma-1: PLCG1; phosphatidylinositol phospholipase C, delta: PLCD3, PLCD1, PLCD4; phosphatidylinositol phospholipase C, beta: PLCB1, PLCB2, PLCB3, PLCB4; phosphatidylinositol phospholipase C, epsilon: PLCE1; phosphatidylinositol phospholipase C, zeta: PLCZ1.
* D-myo-Inositol 1,4,5-trisphosphate => 1D-myo-Inositol 1,4-bisphosphate. D-myo-Inositol 1,4,5-trisphosphate + H2O <=> 1D-myo-Inositol 1,4-bisphosphate + Orthophosphate (R03394, EC 3.1.3.56). Catalysed by inositol polyphosphate 5-phosphatase INPP5A: INPP5A (102728965).
* 1D-myo-Inositol 1,4-bisphosphate => myo-Inositol 4-phosphate. 1D-myo-Inositol 1,3,4-trisphosphate + H2O <=> D-myo-Inositol 3,4-bisphosphate + Orthophosphate (R03427, EC 3.1.3.57). Catalysed by inositol polyphosphate 1-phosphatase: INPP1 (102729470).
* myo-Inositol 4-phosphate => myo-Inositol. myo-Inositol 4-phosphate + H2O <=> myo-Inositol + Orthophosphate (R01186, EC 3.1.3.25). Catalysed by myo-inositol-1(or 4)-monophosphatase: IMPA2, IMPA1.
* D-myo-Inositol 1,4,5-trisphosphate => 1D-myo-Inositol 1,3,4,5-tetrakisphosphate. ATP + D-myo-Inositol 1,4,5-trisphosphate <=> ADP + 1D-myo-Inositol 1,3,4,5-tetrakisphosphate (R03433, EC 2.7.1.127). Catalysed by 1D-myo-inositol-triphosphate 3-kinase: ITPKC (102744118), ITPKB (102745805), ITPKA (102749862).
* 1D-myo-Inositol 1,3,4,5-tetrakisphosphate => 1D-myo-Inositol 1,3,4-trisphosphate. 1D-myo-Inositol 1,3,4,5-tetrakisphosphate + H2O <=> 1D-myo-Inositol 1,3,4-trisphosphate + Orthophosphate (R03430, EC 3.1.3.56). Catalysed by inositol polyphosphate 5-phosphatase INPP5A: INPP5A.
* 1D-myo-Inositol 1,3,4-trisphosphate => D-myo-Inositol 3,4-bisphosphate. 1D-myo-Inositol 1,4-bisphosphate + H2O <=> myo-Inositol 4-phosphate + Orthophosphate (R03393, EC 3.1.3.57). Catalysed by inositol polyphosphate 1-phosphatase: INPP1.
* 1D-myo-Inositol 1,3,4,6-tetrakisphosphate => 1D-myo-Inositol 1,3,4,5,6-pentakisphosphate. ATP + 1D-myo-Inositol 1,3,4,6-tetrakisphosphate <=> ADP + 1D-myo-Inositol 1,3,4,5,6-pentakisphosphate (R03478, EC 2.7.1.140). Catalysed by inositol-polyphosphate multikinase: IPMK (102728664).
* 1D-myo-Inositol 1,3,4,5,6-pentakisphosphate => Phytic acid. Phytic acid + ADP <=> 1D-myo-Inositol 1,3,4,5,6-pentakisphosphate + ATP (R05202, EC 2.7.1.158). Catalysed by inositol-pentakisphosphate 2-kinase: IPPK (102736953), IPPK (115944008).
* Phytic acid => 1-Diphosinositol pentakisphosphate. ATP + Phytic acid <=> ADP + 1-Diphosinositol pentakisphosphate (R05799, EC 2.7.4.24). Catalysed by inositol-hexakisphosphate/diphosphoinositol-pentakisphosphate 1-kinase: PPIP5K1 (102738174), PPIP5K2 (102747129).
* 1-Diphosinositol pentakisphosphate => 1D-myo-Inositol 1,5-bis(diphosphate) 2,3,4,6-tetrakisphosphate. ATP + 1-Diphosinositol pentakisphosphate <=> ADP + 1D-myo-Inositol 1,5-bis(diphosphate) 2,3,4,6-tetrakisphosphate (R10548, EC 2.7.4.21). Catalysed by inositol-hexakisphosphate 5-kinase: IP6K2 (102739791), IP6K3 (102745322), IP6K1 (102748099).
* Phytic acid => 5-PP-InsP5. ATP + Phytic acid <=> ADP + 5-PP-InsP5 (R09087, EC 2.7.4.21). Catalysed by inositol-hexakisphosphate 5-kinase: IP6K2, IP6K3, IP6K1.
* 5-PP-InsP5 => 1D-myo-Inositol 1,5-bis(diphosphate) 2,3,4,6-tetrakisphosphate. ATP + 5-PP-InsP5 <=> ADP + 1D-myo-Inositol 1,5-bis(diphosphate) 2,3,4,6-tetrakisphosphate (R08964, EC 2.7.4.24). Catalysed by inositol-hexakisphosphate/diphosphoinositol-pentakisphosphate 1-kinase: PPIP5K1, PPIP5K2.
* 1D-myo-Inositol 1,3,4-trisphosphate => D-myo-Inositol 1,3-bisphosphate. 1D-myo-Inositol 1,3,4-trisphosphate + H2O <=> D-myo-Inositol 1,3-bisphosphate + Orthophosphate (R10950, EC 3.1.3.66). Catalysed by inositol polyphosphate-4-phosphatase: INPP4B (102730461).
* D-myo-Inositol 1,3-bisphosphate => Inositol 1-phosphate. D-myo-Inositol 1,3-bisphosphate + H2O <=> Inositol 1-phosphate + Orthophosphate (R03330, EC 3.1.3.64). Catalysed by myotubularin: MTM1 (102738148).
* 1D-myo-Inositol 1,3,4,5-tetrakisphosphate => 1D-myo-Inositol 1,3,4,5,6-pentakisphosphate. ATP + 1D-myo-Inositol 1,3,4,5-tetrakisphosphate <=> ADP + 1D-myo-Inositol 1,3,4,5,6-pentakisphosphate (R10953, EC 2.7.1.151). Catalysed by inositol-polyphosphate multikinase: IPMK.
* D-myo-Inositol 1,4,5-trisphosphate => 1D-myo-Inositol 1,4,5,6-tetrakisphosphate. ATP + D-myo-Inositol 1,4,5-trisphosphate <=> ADP + 1D-myo-Inositol 1,4,5,6-tetrakisphosphate (R05800, EC 2.7.1.151). Catalysed by inositol-polyphosphate multikinase: IPMK.
* 1D-myo-Inositol 1,4,5,6-tetrakisphosphate => 1D-myo-Inositol 1,3,4,5,6-pentakisphosphate. ATP + 1D-myo-Inositol 1,4,5,6-tetrakisphosphate <=> ADP + 1D-myo-Inositol 1,3,4,5,6-pentakisphosphate (R05801, EC 2.7.1.151). Catalysed by inositol-polyphosphate multikinase: IPMK.
* 1-Phosphatidyl-D-myo-inositol 4,5-bisphosphate => 1-Phosphatidyl-1D-myo-inositol 4-phosphate. 1-Phosphatidyl-D-myo-inositol 4,5-bisphosphate + H2O <=> 1-Phosphatidyl-1D-myo-inositol 4-phosphate + Orthophosphate (R04404, EC 3.1.3.36). Catalysed by inositol polyphosphate 5-phosphatase INPP5B/F: OCRL (102727957), INPP5B (102728867); inositol polyphosphate 5-phosphatase INPP5E: INPP5E (102745807); synaptojanin: SYNJ2 (102736692), SYNJ1 (102739713).
* 1-Phosphatidyl-1D-myo-inositol 4-phosphate => 1-Phosphatidyl-1D-myo-inositol 3,4-bisphosphate. ATP + 1-Phosphatidyl-1D-myo-inositol 4-phosphate <=> ADP + 1-Phosphatidyl-1D-myo-inositol 3,4-bisphosphate (R05795, EC 2.7.1.154). Catalysed by phosphatidylinositol-4-phosphate 3-kinase: PIK3C2B (102734244), PIK3C2G (102737251), PIK3C2A (102749488); phosphoinositide-3-kinase regulatory subunit alpha/beta/delta: PIK3R2 (102726443), PIK3R3 (102728383), PIK3R1 (102751021).
* 1-Phosphatidyl-1D-myo-inositol 3,4-bisphosphate => 1-Phosphatidyl-1D-myo-inositol 3-phosphate. D-myo-Inositol 3,4-bisphosphate + H2O <=> 1D-myo-Inositol 3-phosphate + Orthophosphate (R04372, EC 3.1.3.66). Catalysed by inositol polyphosphate-4-phosphatase: INPP4B.
* 1-Phosphatidyl-1D-myo-inositol 3-phosphate => 1-Phosphatidyl-D-myo-inositol. 1-Phosphatidyl-1D-myo-inositol 3-phosphate + H2O <=> 1-Phosphatidyl-D-myo-inositol + Orthophosphate (R03363, EC 3.1.3.64, 3.1.3.67). Catalysed by myotubularin: MTM1; phosphatidylinositol-3,4,5-trisphosphate 3-phosphatase and dual-specificity protein phosphatase PTEN: PTEN (102744825).
* 1-Phosphatidyl-D-myo-inositol => 1-Phosphatidyl-1D-myo-inositol 3-phosphate. ATP + 1-Phosphatidyl-D-myo-inositol <=> ADP + 1-Phosphatidyl-1D-myo-inositol 3-phosphate (R03362, EC 2.7.1.137, 2.7.1.154). Catalysed by phosphatidylinositol 3-kinase: PIK3C3 (102740754); phosphatidylinositol-4-phosphate 3-kinase: PIK3C2B, PIK3C2G, PIK3C2A; phosphoinositide-3-kinase regulatory subunit alpha/beta/delta: PIK3R2, PIK3R3, PIK3R1.
* 1-Phosphatidyl-1D-myo-inositol 3-phosphate => 1-Phosphatidyl-1D-myo-inositol 3,5-bisphosphate. ATP + 1-Phosphatidyl-1D-myo-inositol 3-phosphate <=> ADP + 1-Phosphatidyl-1D-myo-inositol 3,5-bisphosphate (R05802, EC 2.7.1.150). Catalysed by 1-phosphatidylinositol-3-phosphate 5-kinase: PIKFYVE (102750326).
* 1-Phosphatidyl-1D-myo-inositol 3,5-bisphosphate => 1-Phosphatidyl-1D-myo-inositol 5-phosphate. 1-Phosphatidyl-1D-myo-inositol 3,5-bisphosphate + H2O <=> 1-Phosphatidyl-1D-myo-inositol 5-phosphate + Orthophosphate (R10928, EC 3.1.3.95). Catalysed by myotubularin: MTM1; myotubularin-related protein 1/2: MTMR1 (102737842), MTMR2 (102744841); myotubularin-related protein 3/4: MTMR3 (102727111), 102740561, MTMR4 (102748549); myotubularin-related protein 6/7/8: MTMR7 (102748588), MTMR6 (102750058); myotubularin-related protein 14: MTMR14 (102737501).
* 1-Phosphatidyl-1D-myo-inositol 5-phosphate => 1-Phosphatidyl-D-myo-inositol 4,5-bisphosphate. ATP + 1-Phosphatidyl-1D-myo-inositol 5-phosphate <=> ADP + 1-Phosphatidyl-D-myo-inositol 4,5-bisphosphate (R05803, EC 2.7.1.149). Catalysed by 1-phosphatidylinositol-5-phosphate 4-kinase: PIP4K2C (102728848), PIP4K2B (102734504).
* 1-Phosphatidyl-D-myo-inositol 4,5-bisphosphate => Phosphatidylinositol-3,4,5-trisphosphate. ATP + 1-Phosphatidyl-D-myo-inositol 4,5-bisphosphate <=> ADP + Phosphatidylinositol-3,4,5-trisphosphate (R04545, EC 2.7.1.153). Catalysed by phosphatidylinositol-4,5-bisphosphate 3-kinase catalytic subunit alpha/beta/delta: PIK3CB (102738988), PIK3CD (102743753), PIK3CA (102749194); phosphoinositide-3-kinase regulatory subunit alpha/beta/delta: PIK3R2, PIK3R3, PIK3R1.
* Phosphatidylinositol-3,4,5-trisphosphate => 1-Phosphatidyl-D-myo-inositol 4,5-bisphosphate. Phosphatidylinositol-3,4,5-trisphosphate + H2O <=> 1-Phosphatidyl-D-myo-inositol 4,5-bisphosphate + Orthophosphate (R04513, EC 3.1.3.67). Catalysed by phosphatidylinositol-3,4,5-trisphosphate 3-phosphatase and dual-specificity protein phosphatase PTEN: PTEN.
* 1-Phosphatidyl-D-myo-inositol 4,5-bisphosphate => 1-Phosphatidyl-1D-myo-inositol 5-phosphate. 1-Phosphatidyl-D-myo-inositol 4,5-bisphosphate + H2O <=> 1-Phosphatidyl-1D-myo-inositol 5-phosphate + Orthophosphate (R08981, EC 3.1.3.78). Catalysed by phosphatidylinositol-4,5-bisphosphate 4-phosphatase: PIP4P1 (102725677), PIP4P2 (102740214).
* Phosphatidylinositol-3,4,5-trisphosphate => 1-Phosphatidyl-1D-myo-inositol 3,4-bisphosphate. Phosphatidylinositol-3,4,5-trisphosphate + H2O <=> 1-Phosphatidyl-1D-myo-inositol 3,4-bisphosphate + Orthophosphate (R09827, EC 3.1.3.36, 3.1.3.86). Catalysed by inositol polyphosphate 5-phosphatase INPP5B/F: OCRL, INPP5B; phosphatidylinositol-3,4,5-trisphosphate 5-phosphatase 1: INPP5D (102740150); phosphatidylinositol-3,4,5-trisphosphate 5-phosphatase 2: INPPL1 (102732813); inositol polyphosphate 5-phosphatase INPP5E: INPP5E; synaptojanin: SYNJ2, SYNJ1.
* 1-Phosphatidyl-1D-myo-inositol 3,4-bisphosphate => 1-Phosphatidyl-1D-myo-inositol 4-phosphate. 1-Phosphatidyl-1D-myo-inositol 3,4-bisphosphate + H2O <=> 1-Phosphatidyl-1D-myo-inositol 4-phosphate + Orthophosphate (R06875, EC 3.1.3.64). Catalysed by myotubularin: MTM1.
* 1-Phosphatidyl-1D-myo-inositol 4-phosphate => 1,2-Diacyl-sn-glycerol + 1D-myo-Inositol 1,4-bisphosphate. 1-Phosphatidyl-1D-myo-inositol 4-phosphate + H2O <=> 1D-myo-Inositol 1,4-bisphosphate + 1,2-Diacyl-sn-glycerol (R10952, EC 3.1.4.11). Catalysed by phosphatidylinositol phospholipase C, gamma-1: PLCG1; phosphatidylinositol phospholipase C, delta: PLCD3, PLCD1, PLCD4; phosphatidylinositol phospholipase C, beta: PLCB1, PLCB2, PLCB3, PLCB4; phosphatidylinositol phospholipase C, epsilon: PLCE1; phosphatidylinositol phospholipase C, zeta: PLCZ1.
* 1-Phosphatidyl-1D-myo-inositol 4-phosphate => 1-Phosphatidyl-D-myo-inositol. 1-Phosphatidyl-1D-myo-inositol 4-phosphate + H2O <=> 1-Phosphatidyl-D-myo-inositol + Orthophosphate (R11680, EC 3.1.3.-). Catalysed by phosphatidylinositol 4-phosphatase: SACM1L (102728649); phosphatidylinositol 4-phosphatase: INPP5F (102747679).
* 1-Phosphatidyl-D-myo-inositol => 1-Phosphatidyl-1D-myo-inositol 5-phosphate. ATP + 1-Phosphatidyl-D-myo-inositol <=> ADP + 1-Phosphatidyl-1D-myo-inositol 5-phosphate (R10951, EC 2.7.1.150). Catalysed by 1-phosphatidylinositol-3-phosphate 5-kinase: PIKFYVE.

Other genes on the map:
* 102726108: calmodulin-like [K02183]
* CALML5 (102726280): calmodulin-like protein 5 [K02183]
* CALML4 (102730620): LOW QUALITY PROTEIN: calmodulin-like protein 4 [K02183]
* CALM3 (102731712): calmodulin-3 [K02183]
* CALML6 (102732458): calmodulin-like protein 6 [K02183]
* CALM1 (102735924): calmodulin-1 [K02183]
* 102736921: calmodulin-like [K02183]
* 102736922: calmodulin-like [K02183]
* 102738071: calmodulin-like [K02183]
* 102738351: calmodulin-like [K02183]
* CALM2 (102738889): calmodulin-2 [K02183]
* 102750042: calmodulin-like protein 3 [K02183]
* ITPR1 (102739407): inositol 1,4,5-trisphosphate receptor type 1 [K04958]
* ITPR2 (102735685): inositol 1,4,5-trisphosphate receptor type 2 [K04959]
* ITPR3 (102745629): inositol 1,4,5-trisphosphate receptor type 3 [K04960]
* BPNT2 (102731802): inositol monophosphatase 3-like [K15759; EC 3.1.3.7]
* PRKCB (102732903): protein kinase C beta type [K19662; EC 2.7.11.13]
* PRKCG (102741890): protein kinase C gamma type [K19663; EC 2.7.11.13]
